One carbon pool by folate in Streptomyces flavogriseus (strain ATCC 33331 / DSM 40990 / IAF-45CD)
Subsystem of Path2Models BMID000000141976, a genome-scale metabolic model of Streptomyces flavogriseus (strain ATCC 33331 / DSM 40990 / IAF-45CD). It holds 22 reactions and 27 genes.
The model assigns no subsystems; reactions are grouped by the KEGG pathway of their KEGG reaction, so a group may be only a fragment of its pathway. Arrows are two-way because the pipeline did not curate directions.

1. 5,10-methylenetetrahydrofolate,NADPH:dUMP C-methyltransferase, EC 2.1.1.148
   H(+) + (6R)-5,10-methylenetetrahydrofolate + dUMP + NADPH <-> dTMP + NADP(+) + (6S)-5,6,7,8-tetrahydrofolate  (intracellular)
   Genes: Sfla_1607
   KEGG R06613

2. 5,10-Methylenetetrahydrofolate:dUMP C-methyltransferase, EC 2.1.1.45
   (6R)-5,10-methylenetetrahydrofolate + dUMP <-> dTMP + dihydrofolate(2-)  (intracellular)
   Genes: MetaCyc_GI5Y_1616_MONOMER
   KEGG R02101

3. 5,6,7,8-tetrahydrofolate:NADP+ oxidoreductase, EC 1.5.1.3
   H(+) + dihydrofolate(2-) + NADPH <-> NADP(+) + (6S)-5,6,7,8-tetrahydrofolate  (intracellular)
   KEGG R00939

4. 5-methyltetrahydrofolate:NADP+ oxidoreductase, EC 1.5.1.20, 1.7.99.5
   H(+) + (6R)-5,10-methylenetetrahydrofolate + NADPH <-> 5-methyltetrahydrofolate(2-) + NADP(+)  (intracellular)
   Genes: Sfla_4714
   KEGG R01224

5. 5-Methyltetrahydrofolate:L-homocysteine S-methyltransferase, EC 2.1.1.13, 2.1.1.14
   L-methionine zwitterion + (6S)-5,6,7,8-tetrahydrofolate <-> homocysteine zwitterion + 5-methyltetrahydrofolate(2-)  (intracellular)
   Genes: Sfla_5179 or Sfla_0363 or Sfla_1386 or MetaCyc_GI5Y_1857_MONOMER or MetaCyc_GI5Y_5257_MONOMER
   KEGG R00946

6. 5-methyltetrahydrofolate:NAD+ oxidoreductase, EC 1.5.1.20
   H(+) + NADH(2-) + (6R)-5,10-methylenetetrahydrofolate <-> 5-methyltetrahydrofolate(2-) + NAD(+)  (intracellular)
   Genes: Sfla_4714 or MetaCyc_GI5Y_4787_MONOMER
   KEGG R07168

7. 5-methyltetrahydrofolate:ferredoxin oxidoreductase, EC 1.5.7.1
   2 H(+) + 2 reduced ferredoxin + (6R)-5,10-methylenetetrahydrofolate <-> 2 oxidized ferredoxin + 5-methyltetrahydrofolate(2-)  (intracellular)
   Genes: Sfla_4714 or MetaCyc_GI5Y_4787_MONOMER
   KEGG R01217

8. Trimethylsulfonium:tetrahydrofolate N-methyltransferase, EC 2.1.1.19
   H(+) + 5-methyltetrahydrofolate(2-) + dimethyl sulfide <-> trimethylsulfonium + (6S)-5,6,7,8-tetrahydrofolate  (intracellular)
   KEGG R02573

9. 10-Formyltetrahydrofolate:5'-phosphoribosylglycinamide formyltransferase, EC 2.1.2.2
   H(+) + N(2)-formyl-N(1)-(5-phospho-D-ribosyl)glycinamide(2-) + (6S)-5,6,7,8-tetrahydrofolate <-> 10-formyltetrahydrofolate(2-) + N(1)-(5-phospho-D-ribosyl)glycinamide(1-)  (intracellular)
   Genes: Sfla_2417 or Sfla_2416 or MetaCyc_GI5Y_2434_MONOMER
   KEGG R04325

10. 10-Formyltetrahydrofolate:5'-phosphoribosyl-5-amino-4-imidazolecarboxamide formyltransferase, EC 2.1.2.3
   10-formyltetrahydrofolate(2-) + 5-amino-1-(5-phospho-D-ribosyl)imidazole-4-carboxamide(2-) <-> 5-formamido-1-(5-phospho-D-ribosyl)imidazole-4-carboxamide(2-) + (6S)-5,6,7,8-tetrahydrofolate  (intracellular)
   Genes: Sfla_2416 or Sfla_2417 or MetaCyc_GI5Y_2433_MONOMER
   KEGG R04560

11. 5,10-Methylenetetrahydrofolate:glycine hydroxymethyltransferase, EC 2.1.2.1
   (6R)-5,10-methylenetetrahydrofolate + H2O + glycine <-> L-serine + (6S)-5,6,7,8-tetrahydrofolate  (intracellular)
   Genes: Sfla_1869 or Sfla_1961 or Sfla_1867 or MetaCyc_GI5Y_1483_MONOMER or MetaCyc_GI5Y_1883_MONOMER or MetaCyc_GI5Y_1975_MONOMER or MetaCyc_GI5Y_5841_MONOMER
   KEGG R00945

12. S-aminomethyldihydrolipoylprotein:(6S)-tetrahydrofolate aminomethyltransferase (ammonia-forming), EC 2.1.2.10
   NH4(+) + dihydrolipoylprotein + (6R)-5,10-methylenetetrahydrofolate <-> (6S)-5,6,7,8-tetrahydrofolate + S(8)-aminomethyldihydrolipoylprotein  (intracellular)
   Genes: Sfla_1867 or Sfla_1869 or Sfla_1961
   KEGG R04125

13. 10-Formyltetrahydrofolate amidohydrolase, EC 3.5.1.10
   H2O + 10-formyltetrahydrofolate(2-) <-> H(+) + formate + (6S)-5,6,7,8-tetrahydrofolate  (intracellular)
   Genes: Sfla_2658 or MetaCyc_GI5Y_2679_MONOMER
   KEGG R00944

14. Formate:tetrahydrofolate ligase (ADP-forming), EC 3.5.4.9, 6.3.4.3
   ATP + formate + (6S)-5,6,7,8-tetrahydrofolate <-> 10-formyltetrahydrofolate(2-) + ADP + phosphate  (intracellular)
   Genes: Sfla_2416 or Sfla_2417 or MetaCyc_GI5Y_2430_MONOMER
   KEGG R00943

15. 5,10-Methenyltetrahydrofolate 5-hydrolase (decyclizing), EC 3.5.4.9, 6.3.4.3
   H2O + (6R)-5,10-methenyltetrahydrofolate <-> H(+) + 10-formyltetrahydrofolate(2-)  (intracellular)
   Genes: Sfla_2413 or MetaCyc_GI5Y_2430_MONOMER
   KEGG R01655

16. 10-Formyltetrahydrofolate:L-methionyl-tRNA N-formyltransferase, EC 2.1.2.9
   (6S)-5,6,7,8-tetrahydrofolate + N-formylmethionyl-tRNA(fMet) <-> 10-formyltetrahydrofolate(2-) + Met-tRNA(Met)  (intracellular)
   Genes: Sfla_0315 or Sfla_5391
   KEGG R03940

17. R04326, EC 2.1.2.2
   H2O + N(1)-(5-phospho-D-ribosyl)glycinamide(1-) + (6R)-5,10-methenyltetrahydrofolate <-> 2 H(+) + N(2)-formyl-N(1)-(5-phospho-D-ribosyl)glycinamide(2-) + (6S)-5,6,7,8-tetrahydrofolate  (intracellular)
   Genes: Sfla_2417
   KEGG R04326

18. 5,10-Methylenetetrahydrofolate:D-alanine 2-hydroxymethyltransferase, EC 2.1.2.7
   D-alanine zwitterion + (6R)-5,10-methylenetetrahydrofolate + H2O <-> 2-methylserine zwitterion + (6S)-5,6,7,8-tetrahydrofolate  (intracellular)
   Genes: Sfla_1867 or Sfla_1869 or Sfla_1961
   KEGG R01225

19. 5,10-methylenetetrahydrofolate:NAD+ oxidoreductase, EC 1.5.1.15, 1.5.1.5
   (6R)-5,10-methylenetetrahydrofolate + NAD(+) <-> NADH(2-) + (6R)-5,10-methenyltetrahydrofolate  (intracellular)
   Genes: Sfla_2413 or MetaCyc_GI5Y_2430_MONOMER
   KEGG R01218

20. 5,10-methylenetetrahydrofolate:NADP+ oxidoreductase, EC 1.5.1.5
   (6R)-5,10-methylenetetrahydrofolate + NADP(+) <-> (6R)-5,10-methenyltetrahydrofolate + NADPH  (intracellular)
   Genes: Sfla_2413 or MetaCyc_GI5Y_2430_MONOMER
   KEGG R01220

21. 5-Formyltetrahydrofolate cyclo-ligase (ADP-forming), EC 6.3.3.2
   H(+) + ATP + 5-Formyltetrahydrofolate <-> H(+) + (6R)-5,10-methenyltetrahydrofolate + ADP + phosphate  (intracellular)
   Genes: Sfla_3702
   KEGG R02301

22. S-Aminomethyldihydrolipoylprotein:(6S)-tetrahydrofolate aminomethyltransferase (ammonia-forming), EC 2.1.2.10
   H2O + (6R)-5,10-methenyltetrahydrofolate <-> H(+) + 5-Formyltetrahydrofolate  (intracellular)
   Genes: Sfla_1867
   KEGG R02300

Genes: Sfla_2417, Sfla_2416, MetaCyc_GI5Y_2434_MONOMER, MetaCyc_GI5Y_2433_MONOMER, Sfla_1607, Sfla_1869, Sfla_1961, Sfla_1867, MetaCyc_GI5Y_1483_MONOMER, MetaCyc_GI5Y_1883_MONOMER, MetaCyc_GI5Y_1975_MONOMER, MetaCyc_GI5Y_5841_MONOMER, Sfla_5179, Sfla_0363, Sfla_1386, MetaCyc_GI5Y_1857_MONOMER, MetaCyc_GI5Y_5257_MONOMER, Sfla_2658, MetaCyc_GI5Y_2679_MONOMER, Sfla_4714, MetaCyc_GI5Y_4787_MONOMER, Sfla_2413, MetaCyc_GI5Y_2430_MONOMER, Sfla_3702, Sfla_0315, Sfla_5391, MetaCyc_GI5Y_1616_MONOMER